# Purine metabolism - Citrifermentans bremense
KEGG pathway gbn00230
Organism: Citrifermentans bremense (Prokaryotes > Bacteria > Thermodesulfobacteriota > Citrifermentans)
The steps and any description are KEGG's general ones. This genome's genes are matched to them by orthology.
Class: Metabolism > Nucleotide metabolism

## Guanine ribonucleotide biosynthesis, IMP => GDP,GTP (module M00050, complete in this genome)
(1) IMP => Xanthosine 5'-phosphate. IMP + NAD+ + H2O <=> Xanthosine 5'-phosphate + NADH + H+ (R01130, EC 1.1.1.205). Catalysed by IMP dehydrogenase: guaB (GEOBRER4_07690).
(2) Xanthosine 5'-phosphate => GMP. ATP + Xanthosine 5'-phosphate + Ammonia <=> AMP + Diphosphate + GMP (R01230, EC 6.3.5.2). Catalysed by GMP synthase (glutamine-hydrolysing): guaA (GEOBRER4_07700). Alternatively: ATP + Xanthosine 5'-phosphate + L-Glutamine + H2O <=> AMP + Diphosphate + GMP + L-Glutamate (R01231, EC 6.3.5.2). Catalysed by GMP synthase (glutamine-hydrolysing): guaA.
(3) GMP <=> GDP. ATP + GMP <=> ADP + GDP (R00332, EC 2.7.4.8). Catalysed by guanylate kinase: gmk (GEOBRER4_09960).
(4) GDP <=> GTP. ATP + GDP <=> ADP + GTP (R00330, EC 2.7.4.6). Catalysed by nucleoside-diphosphate kinase: ndk (GEOBRER4_24990).

## Adenine ribonucleotide biosynthesis, IMP => ADP,ATP (module M00049, complete in this genome)
(1) IMP => N6-(1,2-Dicarboxyethyl)-AMP. GTP + IMP + L-Aspartate <=> GDP + Orthophosphate + N6-(1,2-Dicarboxyethyl)-AMP (R01135, EC 6.3.4.4). Catalysed by adenylosuccinate synthase: purA (GEOBRER4_05580).
(2) N6-(1,2-Dicarboxyethyl)-AMP => AMP. N6-(1,2-Dicarboxyethyl)-AMP <=> Fumarate + AMP (R01083, EC 4.3.2.2). Catalysed by adenylosuccinate lyase: purB (GEOBRER4_21870).
(3) AMP <=> ADP. ATP + AMP <=> 2 ADP (R00127, EC 2.7.4.3). Catalysed by adenylate kinase: adk (GEOBRER4_31840).
(4) ADP <=> ATP. ATP + NDP <=> ADP + Nucleoside triphosphate (R00331, EC 2.7.4.6). Catalysed by nucleoside-diphosphate kinase: ndk.

## De novo purine biosynthesis, PRPP + glutamine => IMP (module M00048, partly present)
(1) 5-Phospho-alpha-D-ribose 1-diphosphate + L-Glutamine => 5-Phosphoribosylamine. 5-Phosphoribosylamine + Diphosphate + L-Glutamate <=> L-Glutamine + 5-Phospho-alpha-D-ribose 1-diphosphate + H2O (R01072, EC 2.4.2.14). Catalysed by amidophosphoribosyltransferase: purF (GEOBRER4_21830).
(2) 5-Phosphoribosylamine => 5'-Phosphoribosylglycinamide. ATP + 5-Phosphoribosylamine + Glycine <=> ADP + Orthophosphate + 5'-Phosphoribosylglycinamide (R04144, EC 6.3.4.13). Catalysed by phosphoribosylamine---glycine ligase: purD (GEOBRER4_33900).
(3) 5'-Phosphoribosylglycinamide => 5'-Phosphoribosyl-N-formylglycinamide. 10-Formyltetrahydrofolate + 5'-Phosphoribosylglycinamide <=> Tetrahydrofolate + 5'-Phosphoribosyl-N-formylglycinamide (R04325, EC 2.1.2.2). Catalysed by phosphoribosylglycinamide formyltransferase 1: purN (GEOBRER4_22500). Alternatively: Formate + ATP + 5'-Phosphoribosylglycinamide <=> ADP + Orthophosphate + 5'-Phosphoribosyl-N-formylglycinamide (R06974, EC 6.3.1.21). Catalysed by phosphoribosylglycinamide formyltransferase 2: purT (GEOBRER4_01460).
(4) 5'-Phosphoribosyl-N-formylglycinamide => 2-(Formamido)-N1-(5'-phosphoribosyl)acetamidine. ATP + 5'-Phosphoribosyl-N-formylglycinamide + L-Glutamine + H2O <=> ADP + Orthophosphate + 2-(Formamido)-N1-(5'-phosphoribosyl)acetamidine + L-Glutamate (R04463, EC 6.3.5.3). Catalysed by phosphoribosylformylglycinamidine synthase subunit PurQ / glutaminase: purQ (GEOBRER4_21840); phosphoribosylformylglycinamidine synthase subunit PurSL: purSL (GEOBRER4_21850).
(5) 2-(Formamido)-N1-(5'-phosphoribosyl)acetamidine => Aminoimidazole ribotide. ATP + 2-(Formamido)-N1-(5'-phosphoribosyl)acetamidine <=> ADP + Orthophosphate + Aminoimidazole ribotide (R04208, EC 6.3.3.1). Catalysed by phosphoribosylformylglycinamidine cyclo-ligase: purM (GEOBRER4_22490).
(6) Aminoimidazole ribotide => 5-Carboxyamino-1-(5-phospho-D-ribosyl)imidazole. Reaction R07404. No gene is listed for this step.
(7) 5-Carboxyamino-1-(5-phospho-D-ribosyl)imidazole <=> 1-(5-Phospho-D-ribosyl)-5-amino-4-imidazolecarboxylate (R07405, EC 5.4.99.18). Catalysed by 5-(carboxyamino)imidazole ribonucleotide mutase: purE-1 (GEOBRER4_33890).
(8) 1-(5-Phospho-D-ribosyl)-5-amino-4-imidazolecarboxylate <=> 1-(5'-Phosphoribosyl)-5-amino-4-(N-succinocarboxamide)-imidazole. ATP + 1-(5-Phospho-D-ribosyl)-5-amino-4-imidazolecarboxylate + L-Aspartate <=> ADP + Orthophosphate + 1-(5'-Phosphoribosyl)-5-amino-4-(N-succinocarboxamide)-imidazole (R04591, EC 6.3.2.6). Catalysed by phosphoribosylaminoimidazole-succinocarboxamide synthase: purC (GEOBRER4_17080).
(9) 1-(5'-Phosphoribosyl)-5-amino-4-(N-succinocarboxamide)-imidazole <=> 1-(5'-Phosphoribosyl)-5-amino-4-imidazolecarboxamide. 1-(5'-Phosphoribosyl)-5-amino-4-(N-succinocarboxamide)-imidazole <=> Fumarate + 1-(5'-Phosphoribosyl)-5-amino-4-imidazolecarboxamide (R04559, EC 4.3.2.2). Catalysed by adenylosuccinate lyase: purB.
(10) 1-(5'-Phosphoribosyl)-5-amino-4-imidazolecarboxamide => 1-(5'-Phosphoribosyl)-5-formamido-4-imidazolecarboxamide. 10-Formyltetrahydrofolate + 1-(5'-Phosphoribosyl)-5-amino-4-imidazolecarboxamide <=> Tetrahydrofolate + 1-(5'-Phosphoribosyl)-5-formamido-4-imidazolecarboxamide (R04560, EC 2.1.2.3). Catalysed by phosphoribosylaminoimidazolecarboxamide formyltransferase / IMP cyclohydrolase: purH (GEOBRER4_33910).
(11) 1-(5'-Phosphoribosyl)-5-formamido-4-imidazolecarboxamide <=> IMP. IMP + H2O <=> 1-(5'-Phosphoribosyl)-5-formamido-4-imidazolecarboxamide (R01127, EC 3.5.4.10). Catalysed by phosphoribosylaminoimidazolecarboxamide formyltransferase / IMP cyclohydrolase: purH.

## Deoxyribonucleotide biosynthesis, ADP/GDP/CDP/UDP => dATP/dGTP/dCTP/dUTP (module M00053, partly present)
(1) ADP => dADP. dADP + Thioredoxin disulfide + H2O <=> Thioredoxin + ADP (R02017, EC 1.17.4.1). Catalysed by ribonucleoside-diphosphate reductase alpha chain: nrdJ (GEOBRER4_29140).
(2) dADP <=> dATP. ATP + dADP <=> ADP + dATP (R01137, EC 2.7.4.6). Catalysed by nucleoside-diphosphate kinase: ndk.
(3) New starting compound: GDP => dGDP. dGDP + Thioredoxin disulfide + H2O <=> GDP + Thioredoxin (R02019, EC 1.17.4.1). Catalysed by ribonucleoside-diphosphate reductase alpha chain: nrdJ.
(4) dGDP <=> dGTP. ATP + dGDP <=> ADP + dGTP (R01857, EC 2.7.4.6). Catalysed by nucleoside-diphosphate kinase: ndk.
(5) New starting compound: CDP => dCDP. dCDP + Thioredoxin disulfide + H2O <=> Thioredoxin + CDP (R02024, EC 1.17.4.1). Catalysed by ribonucleoside-diphosphate reductase alpha chain: nrdJ.
(6) dCDP => dCTP. ATP + dCDP <=> ADP + dCTP (R02326, EC 2.7.4.6). Catalysed by nucleoside-diphosphate kinase: ndk.
(7) New starting compound: UDP => dUDP. dUDP + Thioredoxin disulfide + H2O <=> Thioredoxin + UDP (R02018, EC 1.17.4.1). Catalysed by ribonucleoside-diphosphate reductase alpha chain: nrdJ.
(8) dUDP => dUTP. ATP + dUDP <=> ADP + dUTP (R02331, EC 2.7.4.6). Catalysed by nucleoside-diphosphate kinase: ndk.

## Guanine ribonucleotide degradation, GMP => Urate (module M00959, partly present)
(1) GMP => Guanosine. GMP + H2O <=> Guanosine + Orthophosphate (R01227, EC 3.1.3.5). Catalysed by 5'/3'-nucleotidase: surE (GEOBRER4_15730).
(2) Guanosine <=> Guanine. Guanosine + Orthophosphate <=> Guanine + alpha-D-Ribose 1-phosphate (R02147, EC 2.4.2.1). Catalysed by purine/pyrimidine-nucleoside phosphorylase: GEOBRER4_11300.
(3) Guanine => Xanthine. Reaction R01676. No gene is listed for this step.
(4) Xanthine => Urate. Reaction R02103 or R02107. No gene is listed for this step.

## Further reactions
- IMP => Inosine. IMP + H2O <=> Inosine + Orthophosphate (R01126, EC 3.1.3.5). Catalysed by 5'/3'-nucleotidase: surE.
- AMP => Adenosine. AMP + H2O <=> Adenosine + Orthophosphate (R00183, EC 3.1.3.5). Catalysed by 5'/3'-nucleotidase: surE.
- Inosine <=> Hypoxanthine. Inosine + Orthophosphate <=> Hypoxanthine + alpha-D-Ribose 1-phosphate (R01863, EC 2.4.2.1). Catalysed by purine/pyrimidine-nucleoside phosphorylase: GEOBRER4_11300.
- D-Ribose 5-phosphate => 5-Phospho-alpha-D-ribose 1-diphosphate. ATP + D-Ribose 5-phosphate <=> AMP + 5-Phospho-alpha-D-ribose 1-diphosphate (R01049, EC 2.7.6.1). Catalysed by ribose-phosphate pyrophosphokinase: prsA (GEOBRER4_14600).
- 1-(5'-Phosphoribosyl)-5-amino-4-imidazolecarboxamide <=> 5-Amino-4-imidazolecarboxyamide. 1-(5'-Phosphoribosyl)-5-amino-4-imidazolecarboxamide + Diphosphate <=> 5-Amino-4-imidazolecarboxyamide + 5-Phospho-alpha-D-ribose 1-diphosphate (R04378, EC 2.4.2.7). Catalysed by adenine phosphoribosyltransferase: apt (GEOBRER4_15760).
- Hypoxanthine => IMP. IMP + Diphosphate <=> Hypoxanthine + 5-Phospho-alpha-D-ribose 1-diphosphate (R01132, EC 2.4.2.8). Catalysed by hypoxanthine phosphoribosyltransferase: GEOBRER4_05460.
- dAMP <=> dADP. ATP + dAMP <=> ADP + dADP (R01547, EC 2.7.4.3). Catalysed by adenylate kinase: adk.
- dAMP <=> Deoxyadenosine. dAMP + H2O <=> Deoxyadenosine + Orthophosphate (R02088, EC 3.1.3.5). Catalysed by 5'/3'-nucleotidase: surE.
- AMP <=> Adenine. AMP + Diphosphate <=> Adenine + 5-Phospho-alpha-D-ribose 1-diphosphate (R00190, EC 2.4.2.7). Catalysed by adenine phosphoribosyltransferase: apt.
- Adenosine <=> Adenine. Adenosine + Orthophosphate <=> Adenine + alpha-D-Ribose 1-phosphate (R01561, EC 2.4.2.1). Catalysed by purine/pyrimidine-nucleoside phosphorylase: GEOBRER4_11300.
- Xanthine => Xanthosine 5'-phosphate. Xanthosine 5'-phosphate + Diphosphate <=> Xanthine + 5-Phospho-alpha-D-ribose 1-diphosphate (R02142, EC 2.4.2.8). Catalysed by hypoxanthine phosphoribosyltransferase: GEOBRER4_05460.
- Xanthosine 5'-phosphate => Xanthosine. Xanthosine 5'-phosphate + H2O <=> Xanthosine + Orthophosphate (R02719, EC 3.1.3.5). Catalysed by 5'/3'-nucleotidase: surE.
- Xanthosine <=> Xanthine. Xanthosine + Orthophosphate <=> Xanthine + alpha-D-Ribose 1-phosphate (R02297, EC 2.4.2.1). Catalysed by purine/pyrimidine-nucleoside phosphorylase: GEOBRER4_11300.
- ATP => AMP. ATP + H2O <=> AMP + Diphosphate (R00087, EC 3.6.1.9). Catalysed by nucleoside triphosphate diphosphatase: mazG (GEOBRER4_08720).
- ATP => 3',5'-Cyclic AMP. ATP <=> 3',5'-Cyclic AMP + Diphosphate (R00089, EC 4.6.1.1). Catalysed by adenylate cyclase: GEOBRER4_02890.
- GMP => IMP. IMP + Ammonia + NADP+ <=> GMP + NADPH + H+ (R01134, EC 1.7.1.7). Catalysed by GMP reductase: guaC (GEOBRER4_00930).
- Guanine => GMP. GMP + Diphosphate <=> Guanine + 5-Phospho-alpha-D-ribose 1-diphosphate (R01229, EC 2.4.2.8). Catalysed by hypoxanthine phosphoribosyltransferase: GEOBRER4_05460.
- dGMP <=> Deoxyguanosine. dGMP + H2O <=> Deoxyguanosine + Orthophosphate (R01968, EC 3.1.3.5). Catalysed by 5'/3'-nucleotidase: surE.
- dGMP <=> dGDP. ATP + dGMP <=> ADP + dGDP (R02090, EC 2.7.4.8). Catalysed by guanylate kinase: gmk.
- N6-Succino-2-amino-2'-deoxyadenylate => dZMP. N6-Succino-2-amino-2'-deoxyadenylate <=> dZMP + Fumarate (R12851, EC 4.3.2.2). Catalysed by adenylosuccinate lyase: purB.
- dZMP => dZDP. dZMP + ATP <=> dZDP + ADP (R12852, EC 2.7.4.8). Catalysed by guanylate kinase: gmk.
- dZDP => dZTP. dZDP + ATP <=> dZTP + ADP (R12853, EC 2.7.4.6). Catalysed by nucleoside-diphosphate kinase: ndk.
- GTP => GMP. GTP + H2O <=> GMP + Diphosphate (R00426, EC 3.6.1.9). Catalysed by nucleoside triphosphate diphosphatase: mazG.
- GTP => Guanosine 3'-diphosphate 5'-triphosphate. ATP + GTP <=> AMP + Guanosine 3'-diphosphate 5'-triphosphate (R00429, EC 2.7.6.5). Catalysed by GTP diphosphokinase / guanosine-3',5'-bis(diphosphate) 3'-diphosphatase: relA (GEOBRER4_09980).
- Guanosine 3'-diphosphate 5'-triphosphate <=> Guanosine 3',5'-bis(diphosphate). Guanosine 3'-diphosphate 5'-triphosphate + H2O <=> Guanosine 3',5'-bis(diphosphate) + Orthophosphate (R03409, EC 3.6.1.11, 3.6.1.40). Catalysed by exopolyphosphatase / guanosine-5'-triphosphate,3'-diphosphate pyrophosphatase: gppA-1 (GEOBRER4_18880), gppA-2 (GEOBRER4_20900).
- Guanosine 3',5'-bis(diphosphate) <=> GDP. Guanosine 3',5'-bis(diphosphate) + H2O <=> GDP + Diphosphate (R00336, EC 3.1.7.2). Catalysed by GTP diphosphokinase / guanosine-3',5'-bis(diphosphate) 3'-diphosphatase: relA.
- GTP => 3',5'-Cyclic GMP. GTP <=> 3',5'-Cyclic GMP + Diphosphate (R00434, EC 4.6.1.1). Catalysed by adenylate cyclase: GEOBRER4_02890.
- IDP <=> ITP. ATP + IDP <=> ADP + ITP (R00722, EC 2.7.4.6). Catalysed by nucleoside-diphosphate kinase: ndk.
- ITP => IMP. ITP + H2O <=> IMP + Diphosphate (R00720, EC 3.6.1.66, 3.6.1.8). Catalysed by nucleoside triphosphate diphosphatase: mazG.
- ADP-ribose => D-Ribose 5-phosphate. ADP-ribose + H2O <=> AMP + D-Ribose 5-phosphate (R01054, EC 3.6.1.13, 3.6.1.-). Catalysed by ADP-ribose diphosphatase: nudF (GEOBRER4_35110).
- dIDP <=> dITP. ATP + dIDP <=> ADP + dITP (R03530, EC 2.7.4.6). Catalysed by nucleoside-diphosphate kinase: ndk.
- 3'-AMP => Adenosine. 3'-AMP + H2O <=> Adenosine + Orthophosphate (R01562, EC 3.1.3.6). Catalysed by 5'/3'-nucleotidase: surE.
- Guanosine 3'-phosphate => Guanosine. Guanosine 3'-phosphate + H2O <=> Guanosine + Orthophosphate (R02148, EC 3.1.3.6). Catalysed by 5'/3'-nucleotidase: surE.
- Sulfate => Adenylyl sulfate. ATP + Sulfate <=> Diphosphate + Adenylyl sulfate (R00529, EC 2.7.7.4). Catalysed by sulfate adenylyltransferase subunit 2: cysD (GEOBRER4_22050).

## Modules complete in this genome
- Adenine ribonucleotide biosynthesis, IMP => ADP,ATP (M00049)
- Guanine ribonucleotide biosynthesis, IMP => GDP,GTP (M00050)
- PRPP biosynthesis, ribose-5P => PRPP (M00005)
